One subsystem of EMBL GEMs Bifidobacterium biavatii DSM 23969, a genome-scale metabolic model of Bifidobacterium biavatii DSM 23969: 38 reactions and 2 genes.
The model file names no subsystems; reactions are grouped by the subsystem or pathway that their identifiers have in BiGG, VMH, KEGG or MetaCyc, so a group may be only a fragment of its pathway.

reaction | equation | compartment | EC | gene rule | PMID
(R)-Propane-1,2-diol transport via diffusion (extracellular to periplasm) | (R)-Propane-1,2-diol [extracellular space] <=> (R)-Propane-1,2-diol [periplasm] | several | - | - | -
5-Dehydro-D-gluconate transport via diffusion (extracellular to periplasm) | 5-Dehydro-D-gluconate [extracellular space] <=> 5-Dehydro-D-gluconate [periplasm] | several | - | - | -
N-Acetyl-D-glucosamine transport via diffusion (extracellular to periplasm) | N-Acetyl-D-glucosamine [extracellular space] <=> N-Acetyl-D-glucosamine [periplasm] | several | - | - | -
Adenine transport via diffusion (extracellular to periplasm) | Adenine [extracellular space] <=> Adenine [periplasm] | several | - | - | -
D-alanyl-D-alanine (DalaDala) transport via diffusion (extracellular to periplasm) | D-Alanyl-D-alanine [extracellular space] <=> D-Alanyl-D-alanine [periplasm] | several | - | - | -
L-alanine transport via diffusion (extracellular to periplasm) | L-Alanine [extracellular space] <=> L-Alanine [periplasm] | several | - | - | -
Beta-alanine transport via diffusion (extracellular to periplasm) | Beta-Alanine [extracellular space] <=> Beta-Alanine [periplasm] | several | - | - | -
Calcium (Ca+2) transport via diffusion (extracellular to periplasm) | Calcium [extracellular space] <=> Calcium [periplasm] | several | 3.6.3.8 | - | -
Cadmium (Cd+2) transport via diffusion (extracellular to periplasm) | Cadmium [extracellular space] <=> Cadmium [periplasm] | several | - | - | -
L-Cysteinylglycine transport via diffusion (extracellular to periplasm) | Cys-Gly [extracellular space] <=> Cys-Gly [periplasm] | several | - | - | -
Chloride (Cl-1) transport via diffusion (extracellular to periplasm) | Chloride [extracellular space] <=> Chloride [periplasm] | several | - | - | -
D-arabinose transport via diffusion (extracellular to periplasm) | D Arabinose [extracellular space] <=> D Arabinose [periplasm] | several | - | WP_051923785.1 | -
Deoxyribose transport via diffusion extracellular to periplasm | Deoxyribose [extracellular space] <=> Deoxyribose [periplasm] | several | - | - | -
D-serine transport via diffusion (extracellular to periplasm) | D-Serine [extracellular space] <=> D-Serine [periplasm] | several | - | - | -
Iron (III) transport via diffusion (extracellular to periplasm) | Fe3+ [extracellular space] <=> Fe3+ [periplasm] | several | - | - | -
D-fructose transport via diffusion (extracellular to periplasm) | D-Fructose [extracellular space] <=> D-Fructose [periplasm] | several | - | - | -
D-galactose transport via diffusion (extracellular to periplasm) | D-Galactose [extracellular space] <=> D-Galactose [periplasm] | several | - | - | -
D-gluconate transport via diffusion (extracellular to periplasm) | D-Gluconate [extracellular space] <=> D-Gluconate [periplasm] | several | - | - | -
Glycerol transport via diffusion (extracellular to periplasm) | Glycerol [extracellular space] <=> Glycerol [periplasm] | several | - | - | -
Glycine transport via diffusion (extracellular to periplasm) | Glycine [extracellular space] <=> Glycine [periplasm] | several | - | - | -
H2O transport via diffusion (extracellular to periplasm) | H2O [extracellular space] <=> H2O [periplasm] | several | - | none (spontaneous) | -
H2s transport via diffusion (extracellular to periplasm) | Hydrogen sulfide [extracellular space] <=> Hydrogen sulfide [periplasm] | several | - | - | -
L-histidine transport via diffusion (extracellular to periplasm) | L-Histidine [extracellular space] <=> L-Histidine [periplasm] | several | - | - | -
Magnesium (Mg+2) transport via diffusion (extracellular to periplasm) | Magnesium [extracellular space] <=> Magnesium [periplasm] | several | - | - | -
S-methyl-L-methionine transport via diffusion (extracellular to periplasm) | S-Methyl-L-methionine [extracellular space] <=> S-Methyl-L-methionine [periplasm] | several | - | - | -
Ammonia transport via diffusion (extracellular to periplasm) | Ammonium [extracellular space] <=> Ammonium [periplasm] | several | - | none (spontaneous) | -
L-phenylalanine transport via diffusion (extracellular to periplasm) | L-Phenylalanine [extracellular space] <=> L-Phenylalanine [periplasm] | several | - | - | -
Pyruvate transport via diffusion (extracellular to periplasm) | Pyruvate [extracellular space] <=> Pyruvate [periplasm] | several | - | - | -
Raffinose transport transport via diffusion extracellular to periplasm | Raffinose [extracellular space] <=> Raffinose [periplasm] | several | - | WP_051923785.1 | -
Salicin transport transport via diffusion extracellular to periplasm | Salicin [extracellular space] <=> Salicin [periplasm] | several | - | WP_051923785.1 | -
Spermidine transport via diffusion (extracellular to periplasm) | Spermidine [extracellular space] <=> Spermidine [periplasm] | several | - | - | -
Sucrose transport transport via diffusion (extracellular to periplasm) | Sucrose [extracellular space] <=> Sucrose [periplasm] | several | - | - | -
Sucrose transport via permease | Sucrose [periplasm] => Sucrose [cytosol] | several | - | WP_033493129.1 | -
L-tryptophan transport via diffusion (extracellular to periplasm) | L-Tryptophan [extracellular space] <=> L-Tryptophan [periplasm] | several | - | - | -
L-tyrosine transport via diffusion (extracellular to periplasm) | L-Tyrosine [extracellular space] <=> L-Tyrosine [periplasm] | several | - | - | -
Uracil transport via diffusion (extracellular to periplasm) | Uracil [extracellular space] <=> Uracil [periplasm] | several | - | - | -
D-xylose transport via diffusion (extracellular to periplasm) | D-Xylose [extracellular space] <=> D-Xylose [periplasm] | several | - | - | -
Zinc (Zn+2) transport via diffusion (extracellular to periplasm) | Zinc [extracellular space] <=> Zinc [periplasm] | several | - | - | -

Subsystem: Transport, Outer Membrane Porin